DTDP-L-rhamnose biosynthesis in Lampropedia cohaerens

Class: Carbohydrate biosynthesis. Proteins placed by automatic annotation (unreviewed entries).

Member: dTDP-4-dehydrorhamnose 3,5-epimerase (EC 5.1.3.13). Genes: AAV94_00915 (A0A0U1Q2N6)
  dTDP-4-dehydro-6-deoxy-alpha-D-glucose = dTDP-4-dehydro-beta-L-rhamnose [RHEA:16969]
Member: dTDP-4-dehydrorhamnose reductase (EC 1.1.1.133). Genes: AAV94_01760 (A0A0U1Q306)
  dTDP-beta-L-rhamnose + NADP(+) = dTDP-4-dehydro-beta-L-rhamnose + NADPH + H(+) [RHEA:21796]
